Isoleucine Biosynthesis (SMP0400100, PW411196)

Organism: Phascolarctobacterium succinatutens YIT 12067
Category: Metabolite Pathway / Metabolic
Propagated by homology from SMP0000838

Summary:
Isoleucine biosynthesis begins with L-threonine from the threonine biosynthesis pathway. L-threonine interacts with threonine dehydratase biosynthetic releasing water, a hydrogen ion and (2Z)-2-aminobut-2-enoate. The latter is isomerized into a 2-iminobutanoate which interacts with water and a hydrogen ion spontaneously, resulting in the release of ammonium and 2-ketobutyric acid. 2-ketobutyric acid reacts with pyruvic acid and hydrogen ions through an acetohydroxybutanoate synthase / acetolactate synthase 2 resulting in carbon dioxide and (S)-2-Aceto-2-hydroxybutanoic acid. (S)-2-Aceto-2-hydroxybutanoic acid is reduced by an NADPH driven acetohydroxy acid isomeroreductase releasing NADP and acetohydroxy acid isomeroreductase. The latter compound is dehydrated by a dihydroxy acid dehydratase resulting in 3-methyl-2-oxovaleric acid. This compound reacts in a reversible reaction with L-glutamic acid through a Branched-chain-amino-acid aminotransferase resulting in oxoglutaric acid and L-isoleucine. L-isoleucine can also be transported into the cytoplasm through two different methods: a branched chain amino acid ABC transporter or a branched chain amino acid transporter BrnQy.

Reactions among these elements:
1.  (2Z)-2-aminobut-2-enoate => 2-iminobutanoate
2. 2-iminobutanoate + Water + Hydrogen Ion => Ammonium + 2-Ketobutyric acid
3. 3-Methyl-2-oxovaleric acid <=> 2-Keto-3-methyl-valerate

Proteins:
Ketol-acid reductoisomerase; Dihydroxy-acid dehydratase

Genes in the diagram:
ilvB, ilvN

Compounds and other labels in the diagram:
 (2Z)-2-aminobut-2-enoate; (R) 2,3-Dihydroxy-3-methylvalerate; (S)-2-Aceto-2-hydroxybutanoic acid; 2-iminobutanoate; 2-Keto-3-methyl-valerate; 2-Ketobutyric acid; 3-Methyl-2-oxovaleric acid; Adenosine diphosphate; Adenosine triphosphate; Amino acid; Ammonium; Carbon dioxide; Hydrogen Ion; L-Glutamic acid; L-Isoleucine; L-Threonine; NADP; NADPH; Oxoglutaric acid; Phosphate; Protein; Pyruvic acid; Sodium; Water